beta-Lactam resistance - Clostridium acetobutylicum EA 2018
KEGG pathway cay01501
Organism: Clostridium acetobutylicum EA 2018 (Prokaryotes > Bacteria > Clostridia > Clostridium)
Derived from the reference map by orthology, which does not show that the pathway is active here.
Class: Human Diseases > Drug resistance: antimicrobial

The beta-lactam antibiotics are the most widely used group of antibiotics, which exert their effect by interfering with the structural crosslinking of peptidoglycans in bacterial cell walls. Over the past decades, a rapid increase in the number of beta-lactam-resistant clinical isolates is observed. Bacterial resistance to beta-lactam antibiotics can be achieved by any of the following strategies: producing inactivating enzymes called beta-lactamases, altering the beta-lactam targets of penicillin-binding proteins (PBPs), reducing transport of beta-lactams into the periplasmic space via changes in porins, and using the mechanisms for exclusion of beta-lactams by way of efflux pumps. Resistance may result from intrinsic properties of organisms, through gene mutations, and through plasmid- and transposon-specified genes.

## Interactions and regulation (reference wiring, genes placed by orthology)
- beta-Lactam antibiotics inhibits CEA_G2316 [mrcA] and pbpA/CEA_G1259 [mrdA]/CEA_G1260 [mrdA].
- beta-Lactam antibiotics indirectly activates oppA group (oppA, oppB, oppD, oppF, CEA_G2676 [oppA], CEA_G3641 [oppA], CEA_G3647 [oppA], CEA_G3645 [oppB], CEA_G3651 [oppB], CEA_G3637 [oppC], CEA_G3644 [oppC], CEA_G3650 [oppC], CEA_G3643 [oppD], CEA_G3649 [oppD], CEA_G3642 [oppF], CEA_G3648 [oppF]).
- beta-Lactam antibiotics activates CEA_G3441 [blaR1].
- CEA_G3441 [blaR1] inhibits CEA_G3442 [blaI].
- oppA group indirectly activates CEA_G0187 [nagZ].
- CEA_G0187 [nagZ] indirectly inhibits CEA_G3442 [blaI].

## Genes
- CEA_G0187: Beta-glucosidase [K01207; EC 3.2.1.52]
- CEA_G2676: putative peptide ABC-type transporter, periplasmic binding component [K15580]
- oppA (CEA_G3639): Oligopeptide ABC transporter, periplasmic substrate-binding component [K15580]
- CEA_G3641: Oligopeptide ABC transporter, periplasmic substrate-binding component [K15580]
- CEA_G3647: Oligopeptide ABC transporter, periplasmic substrate-binding component [K15580]
- oppB (CEA_G3638): Oligopeptide ABC transporter, permease component [K15581]
- CEA_G3645: Oligopeptide ABC transporter, permease component [K15581]
- CEA_G3651: Oligopeptide ABC transporter, permease component [K15581]
- CEA_G3637: Oligopeptide ABC transporter, permease component [K15582]
- CEA_G3644: Oligopeptide ABC transporter, permease component [K15582]
- CEA_G3650: Oligopeptide ABC transporter, permease component [K15582]
- oppD (CEA_G3636): Oligopeptide ABC transporter, ATPase component [K15583]
- CEA_G3643: Oligopeptide ABC transporter, ATPase component [K15583]
- CEA_G3649: Oligopeptide ABC transporter, ATPase component [K15583]
- oppF (CEA_G3635): Oligopeptide ABC transporter, ATPase component [K10823]
- CEA_G3642: Oligopeptide ABC transporter, ATPase component [K10823]
- CEA_G3648: Oligopeptide ABC transporter, ATPase component [K10823]
- CEA_G3441: membrane-associated Zn-dependent protease, HtpX family (BlaR subfamily) [K02172]
- CEA_G3442: Transcriptional regulator, (BlaI/MecI subfamily) [K02171]
- CEA_G3386: Conserved hypothetical protein [K18148]
- CEA_G2316: Membrane carboxypeptidase mrcB [K05366; EC 2.4.99.28, 3.4.16.4]
- pbpA (CEA_G1258): Penicillin-binding protein 2 [K05515; EC 3.4.16.4]
- CEA_G1259: Penicillin-binding protein 2 [K05515; EC 3.4.16.4]
- CEA_G1260: Penicillin-binding protein 2 [K05515; EC 3.4.16.4]
